Organism: Pseudomonas trivialis. Proteins placed by automatic annotation (unreviewed entries).

Sub-pathway: UDP-alpha-D-glucuronate from UDP-alpha-D-glucose
Step 1 of 1: UDP-glucose 6-dehydrogenase (EC 1.1.1.22). Genes: AA957_26855 (A0A0H5AEH0), AA957_29305 (A0A0H5AJZ1)
  UDP-alpha-D-glucose + 2 NAD(+) + H2O = UDP-alpha-D-glucuronate + 2 NADH + 3 H(+) [RHEA:23596]

Pathway: UDP-alpha-D-glucuronate biosynthesis (nucleotide-sugar biosynthesis) in Pseudomonas trivialis.
